MapMan bin: Photosynthesis > photophosphorylation > chlororespiration > NADH dehydrogenase-like (NDH) complex > assembly and maintenance > assembly factor (CRR41)
Species: Chenopodium quinoa
Database: MapMan bin assignment (PLAZA 5.0)
Identifier: 1.1.8.1.6.8
Parent bin: Photosynthesis > photophosphorylation > chlororespiration > NADH dehydrogenase-like (NDH) complex > assembly and maintenance

Genes assigned to this bin (2):
- LOC110721038 (uncharacterized LOC110721038)
- AUR62015645
